UDP-alpha-D-glucuronate biosynthesis in Mycolicibacterium madagascariense

Class: Nucleotide-sugar biosynthesis. Proteins placed by automatic annotation (unreviewed entries).

Sub-pathway: UDP-alpha-D-glucuronate from UDP-alpha-D-glucose
Step 1 of 1: UDP-glucose 6-dehydrogenase (EC 1.1.1.22). Genes: MMAD_04510 (A0A7I7X8X9)
  UDP-alpha-D-glucose + 2 NAD(+) + H2O = UDP-alpha-D-glucuronate + 2 NADH + 3 H(+) [RHEA:23596]
